Lipoate biosynthesis in Entomoplasma freundtii BARC 318

Genome GCF_002804205.1 (Mycoplasmota); 1 of 3 orthologous groups present.

- LplA, Lipoate-protein ligase A (COG0095; EC 6.3.1.20): EFREU_RS01090 (WP_100609191.1, 333 aa)
  L-lysyl-[lipoyl-carrier protein] + (R)-lipoate + ATP = N(6)-[(R)-lipoyl]-L-lysyl-[lipoyl-carrier protein] + AMP + diphosphate + H(+)
Not found in this genome: LipA (COG0320), LipB (COG0321)
